Organism: Lactobacillus psittaci DSM 15354. Proteins placed by automatic annotation (unreviewed entries).

Sub-pathway: L-asparagine from L-aspartate (ammonia route)
Step 1 of 1: aspartate--ammonia ligase (EC 6.3.1.1). Genes: asnA (FC23_GL000778, A0A0R1S397)
  L-aspartate + NH4(+) + ATP = L-asparagine + AMP + diphosphate + H(+) [RHEA:11372]

Pathway: L-asparagine biosynthesis (amino-acid biosynthesis) in Lactobacillus psittaci DSM 15354.
